Galactose metabolism in Paenibacillus baekrokdamisoli

Class: Carbohydrate metabolism. Proteins placed by automatic annotation (unreviewed entries).

Member: galactokinase (EC 2.7.1.6). Genes: galK (Back11_31560, A0A3G9J7N7)
  alpha-D-galactose + ATP = alpha-D-galactose 1-phosphate + ADP + H(+) [RHEA:13553]
Member: UDP-glucose--hexose-1-phosphate uridylyltransferase (EC 2.7.7.12). Genes: galT (Back11_31540, A0A3G9JFS1)
  alpha-D-galactose 1-phosphate + UDP-alpha-D-glucose = alpha-D-glucose 1-phosphate + UDP-alpha-D-galactose [RHEA:13989]
Member: UDP-glucose 4-epimerase (EC 5.1.3.2). Genes: galE (Back11_31550, A0A3G9ISI4)
  UDP-alpha-D-glucose = UDP-alpha-D-galactose [RHEA:22168]
